Organism: Eragrostis curvula

Inferred computationally, by protein orthology, from the curated rice pathway; names of forms and residue numbers follow that pathway's proteins.

Steps:

1. chlorophyllide a+phytyl-PP->chlorophyll a+diphosphate
chlorophyllide a + phytyl-PP → chlorophyll a + PPi
Location: plastid stroma
Enzyme or catalyst: EJB05_35054, chlorophyll synthetase activity (EC 2.5.1.62)
Where:
  phytyl-PP = (E)-3,7,11,15-tetramethylhexadec-2-en-1-yl diphosphate

Participating genes (1): EJB05_35054

Name of the pathway: Chlorophyll a biosynthesis I
Plant Reactome R-ECU-1119412

Part of: Cofactor biosyntheses